Organism: Tsukamurella pulmonis. Proteins placed by automatic annotation (unreviewed entries).

Member: D-alanine--D-alanine ligase (EC 6.3.2.4). Genes: ddl (SAMN04489765_3255, A0A1H1GCI5)
  2 D-alanine + ATP = D-alanyl-D-alanine + ADP + phosphate + H(+) [RHEA:11224]
Member: UDP-N-acetylmuramate dehydrogenase (EC 1.3.1.98). Genes: murB (SAMN04489765_0948, A0A1H1C044)
  UDP-N-acetyl-alpha-D-muramate + NADP(+) = UDP-N-acetyl-3-O-(1-carboxyvinyl)-alpha-D-glucosamine + NADPH + H(+) [RHEA:12248]
Member: UDP-N-acetylmuramoyl-L-alanine--D-glutamate ligase (EC 6.3.2.9). Genes: murD (SAMN04489765_2971, A0A1H1FYA9)
  UDP-N-acetyl-alpha-D-muramoyl-L-alanine + D-glutamate + ATP = UDP-N-acetyl-alpha-D-muramoyl-L-alanyl-D-glutamate + ADP + phosphate + H(+) [RHEA:16429]
Member: UDP-N-acetylglucosamine 1-carboxyvinyltransferase (EC 2.5.1.7). Genes: murA (SAMN04489765_1558, A0A1H1D5N6)
  phosphoenolpyruvate + UDP-N-acetyl-alpha-D-glucosamine = UDP-N-acetyl-3-O-(1-carboxyvinyl)-alpha-D-glucosamine + phosphate [RHEA:18681]
Member: UDP-N-acetylmuramate--L-alanine ligase (EC 6.3.2.8). Genes: murC (SAMN04489765_2968, A0A1H1FWZ4)
  UDP-N-acetyl-alpha-D-muramate + L-alanine + ATP = UDP-N-acetyl-alpha-D-muramoyl-L-alanine + ADP + phosphate + H(+) [RHEA:23372]
Member: UDP-N-acetylmuramoyl-L-alanyl-D-glutamate--2,6-diaminopimelate ligase (EC 6.3.2.13). Genes: murE (SAMN04489765_2974, A0A1H1FXU7)
  UDP-N-acetyl-alpha-D-muramoyl-L-alanyl-D-glutamate + meso-2,6-diaminopimelate + ATP = UDP-N-acetyl-alpha-D-muramoyl-L-alanyl-gamma-D-glutamyl-meso-2,6-diaminopimelate + ADP + phosphate + H(+) [RHEA:23676]
Member: peptidoglycan glycosyltransferase (EC 2.4.99.28). Genes: SAMN04489765_2970 (A0A1H1FXA0)
  [GlcNAc-(1->4)-Mur2Ac(oyl-L-Ala-gamma-D-Glu-L-Lys-D-Ala-D-Ala)](n)-di-trans,octa-cis-undecaprenyl diphosphate + beta-D-GlcNAc-(1->4)-Mur2Ac(oyl-L-Ala-gamma-D-Glu-L-Lys-D-Ala-D-Ala)-di-trans,octa-cis-undecaprenyl diphosphate = [GlcNAc-(1->4)-Mur2Ac(oyl-L-Ala-gamma-D-Glu-L-Lys-D-Ala-D-Ala)](n+1)-di-trans,octa-cis-undecaprenyl diphosphate + di-trans,octa-cis-undecaprenyl diphosphate + H(+) [RHEA:23708]
Member: UDP-N-acetylmuramoyl-tripeptide--D-alanyl-D-alanine ligase (EC 6.3.2.10). Genes: murF (SAMN04489765_2973, A0A1H1FXE4)
  D-alanyl-D-alanine + UDP-N-acetyl-alpha-D-muramoyl-L-alanyl-gamma-D-glutamyl-meso-2,6-diaminopimelate + ATP = UDP-N-acetyl-alpha-D-muramoyl-L-alanyl-gamma-D-glutamyl-meso-2,6-diaminopimeloyl-D-alanyl-D-alanine + ADP + phosphate + H(+) [RHEA:28374]
Member: phospho-N-acetylmuramoyl-pentapeptide-transferase (EC 2.7.8.13). Genes: mraY (SAMN04489765_2972, A0A1H1FX80)
  UDP-N-acetyl-alpha-D-muramoyl-L-alanyl-gamma-D-glutamyl-meso-2,6-diaminopimeloyl-D-alanyl-D-alanine + di-trans,octa-cis-undecaprenyl phosphate = di-trans,octa-cis-undecaprenyl diphospho-N-acetyl-alpha-D-muramoyl-L-alanyl-D-glutamyl-meso-2,6-diaminopimeloyl-D-alanyl-D-alanine + UMP [RHEA:28386]
Member: undecaprenyldiphospho-muramoylpentapeptide beta-N-acetylglucosaminyltransferase (EC 2.4.1.227). Genes: murG (SAMN04489765_2969, A0A1H1FX01)
  di-trans,octa-cis-undecaprenyl diphospho-N-acetyl-alpha-D-muramoyl-L-alanyl-D-glutamyl-meso-2,6-diaminopimeloyl-D-alanyl-D-alanine + UDP-N-acetyl-alpha-D-glucosamine = di-trans,octa-cis-undecaprenyl diphospho-[N-acetyl-alpha-D-glucosaminyl-(1->4)]-N-acetyl-alpha-D-muramoyl-L-alanyl-D-glutamyl-meso-2,6-diaminopimeloyl-D-alanyl-D-alanine + UDP + H(+) [RHEA:31227]
Member: lipid II isoglutaminyl synthase (glutamine-hydrolyzing) (EC 6.3.5.13); glutaminase (EC 3.5.1.2). Genes: gatD (SAMN04489765_0549, A0A1H1B5I3)
  beta-D-GlcNAc-(1->4)-Mur2Ac(oyl-L-Ala-gamma-D-Glu-L-Lys-D-Ala-D-Ala)-di-trans,octa-cis-undecaprenyl diphosphate + L-glutamine + ATP + H2O = beta-D-GlcNAc-(1->4)-Mur2Ac(oyl-L-Ala-D-isoglutaminyl-L-Lys-D-Ala-D-Ala)-di-trans,octa-cis-undecaprenyl diphosphate + L-glutamate + ADP + phosphate + H(+) [RHEA:57928]
  L-glutamine + H2O = L-glutamate + NH4(+) [RHEA:15889]
Member: lipid II isoglutaminyl synthase (glutamine-hydrolyzing) (EC 6.3.5.13). Genes: murT (SAMN04489765_0550, A0A1H1B5L0)
  beta-D-GlcNAc-(1->4)-Mur2Ac(oyl-L-Ala-gamma-D-Glu-L-Lys-D-Ala-D-Ala)-di-trans,octa-cis-undecaprenyl diphosphate + L-glutamine + ATP + H2O = beta-D-GlcNAc-(1->4)-Mur2Ac(oyl-L-Ala-D-isoglutaminyl-L-Lys-D-Ala-D-Ala)-di-trans,octa-cis-undecaprenyl diphosphate + L-glutamate + ADP + phosphate + H(+) [RHEA:57928]
  beta-D-GlcNAc-(1->4)-Mur2Ac(oyl-L-Ala-gamma-D-Glu-L-Lys-D-Ala-D-Ala)-di-trans,octa-cis-undecaprenyl diphosphate + ATP = beta-D-GlcNAc-(1->4)-Mur2Ac(oyl-L-Ala-gamma-D-O-P-Glu-L-Lys-D-Ala-D-Ala)-di-trans,octa-cis-undecaprenyl diphosphate + ADP [RHEA:59488]
  beta-D-GlcNAc-(1->4)-Mur2Ac(oyl-L-Ala-gamma-D-O-P-Glu-L-Lys-D-Ala-D-Ala)-di-trans,octa-cis-undecaprenyl diphosphate + NH4(+) = beta-D-GlcNAc-(1->4)-Mur2Ac(oyl-L-Ala-D-isoglutaminyl-L-Lys-D-Ala-D-Ala)-di-trans,octa-cis-undecaprenyl diphosphate + phosphate + H(+) [RHEA:57932]
Other members. Genes: SAMN04489765_0379 (A0A1H1AT94), SAMN04489765_0949 (A0A1H1C081), SAMN04489765_1642 (A0A1H1DB33), SAMN04489765_2484 (A0A1H1F2X1), SAMN04489765_4620 (A0A1H1HUU4)

Pathway: peptidoglycan biosynthesis (cell wall biogenesis) in Tsukamurella pulmonis.
